Fatty acid beta-oxidation in Verticiella sediminum

Class: Lipid metabolism. Proteins placed by automatic annotation (unreviewed entries).

Member: long-chain-acyl-CoA dehydrogenase (EC 1.3.8.8); medium-chain acyl-CoA dehydrogenase (EC 1.3.8.7). Genes: FOZ76_19245 (A0A556ADQ6)
  a long-chain 2,3-saturated fatty acyl-CoA + oxidized [electron-transfer flavoprotein] + H(+) = a long-chain (2E)-enoyl-CoA + reduced [electron-transfer flavoprotein] [RHEA:17721]
  a medium-chain 2,3-saturated fatty acyl-CoA + oxidized [electron-transfer flavoprotein] + H(+) = a medium-chain (2E)-enoyl-CoA + reduced [electron-transfer flavoprotein] [RHEA:14477]
Member: 3-hydroxyacyl-CoA dehydrogenase (EC 1.1.1.35). Genes: FOZ76_25515 (A0A556A7X0), FOZ76_14850 (A0A556AIG7), FOZ76_13555 (A0A556AM12), FOZ76_11635 (A0A556AQA9), FOZ76_08920 (A0A556AU79), FOZ76_00945 (A0A556B1C1)
  a (3S)-3-hydroxyacyl-CoA + NAD(+) = a 3-oxoacyl-CoA + NADH + H(+) [RHEA:22432]
Other members. Genes: FOZ76_08855 (A0A556AUB6)
